L-isoleucine biosynthesis in Streptomyces roseus

Class: Amino-acid biosynthesis. Proteins placed by automatic annotation (unreviewed entries).

Sub-pathway: 2-oxobutanoate from pyruvate
Step 1 of 3: (R)-citramalate synthase (EC 2.3.3.21). Genes: ACS04_08845 (A0A0J6XVE0)
  pyruvate + acetyl-CoA + H2O = (3R)-citramalate + CoA + H(+) [RHEA:19045]

Sub-pathway: L-isoleucine from 2-oxobutanoate
Step 1 of 4: acetolactate synthase (EC 2.2.1.6). Genes: ACS04_08960 (A0A0J6XVG3), ACS04_08965 (A0A0J7AM93)
  2 pyruvate + H(+) = (2S)-2-acetolactate + CO2 [RHEA:25249]
Step 2 of 4: ketol-acid reductoisomerase (NADP(+)) (EC 1.1.1.86); ketol-acid reductoisomerase [NAD(P)(+)] (EC 1.1.1.383). Genes: ilvC (ACS04_08955, A0A0J7AM70)
  (2R)-2,3-dihydroxy-3-methylbutanoate + NADP(+) = (2S)-2-acetolactate + NADPH + H(+) [RHEA:22068]
  (2R,3R)-2,3-dihydroxy-3-methylpentanoate + NADP(+) = (S)-2-ethyl-2-hydroxy-3-oxobutanoate + NADPH + H(+) [RHEA:13493]
Step 3 of 4: dihydroxy-acid dehydratase (EC 4.2.1.9). Genes: ilvD (ACS04_10925, A0A0J6XSQ7)
  (2R,3R)-2,3-dihydroxy-3-methylpentanoate = (S)-3-methyl-2-oxopentanoate + H2O [RHEA:27694]
  (2R)-2,3-dihydroxy-3-methylbutanoate = 3-methyl-2-oxobutanoate + H2O [RHEA:24809]
Step 4 of 4: branched-chain-amino-acid transaminase (EC 2.6.1.42). Genes: ACS04_08880 (A0A0J6XU76)
  L-valine + 2-oxoglutarate = 3-methyl-2-oxobutanoate + L-glutamate [RHEA:24813]
  L-leucine + 2-oxoglutarate = 4-methyl-2-oxopentanoate + L-glutamate [RHEA:18321]
  L-isoleucine + 2-oxoglutarate = (S)-3-methyl-2-oxopentanoate + L-glutamate [RHEA:24801]
Step 4 of 4: branched-chain-amino-acid transaminase (EC 2.6.1.42). Genes: ilvE (ACS04_20745, A0A0J6XMT2)
  L-valine + 2-oxoglutarate = 3-methyl-2-oxobutanoate + L-glutamate [RHEA:24813]
  L-isoleucine + 2-oxoglutarate = (S)-3-methyl-2-oxopentanoate + L-glutamate [RHEA:24801]
  L-leucine + 2-oxoglutarate = 4-methyl-2-oxopentanoate + L-glutamate [RHEA:18321]

Not placed at a step:
Other members. Genes: ACS04_08225 (A0A0J6XSS0)
